Pathway: O-Antigen nucleotide sugar biosynthesis - Brucella sp. 2002734562
KEGG pathway bru00541
Organism: Brucella sp. 2002734562 (Prokaryotes > Bacteria > Alphaproteobacteria > Brucella)
Genes are placed on KEGG's reference pathway by orthology. The organism may not use every step.
Class: Metabolism > Glycan biosynthesis and metabolism

GDP-D-Rha4NFormyl biosynthesis, GDP-Man => GDP-D-Rha4N => GDP-D-Rha4NFormyl (module M01034, complete in this genome)
Step 1: GDP-mannose => GDP-4-dehydro-6-deoxy-D-mannose. GDP-mannose <=> GDP-4-dehydro-6-deoxy-D-mannose + H2O (R00888, EC 4.2.1.47). Catalysed by GDPmannose 4,6-dehydratase: BFS01_02585.
Step 2: GDP-4-dehydro-6-deoxy-D-mannose => GDP-4-amino-4,6-dideoxy-alpha-D-mannose. GDP-4-amino-4,6-dideoxy-alpha-D-mannose + 2-Oxoglutarate <=> GDP-4-dehydro-6-deoxy-D-mannose + L-Glutamate (R10460, EC 2.6.1.102). Catalysed by perosamine synthetase: BFS01_02580.
Step 3: GDP-4-amino-4,6-dideoxy-alpha-D-mannose => GDP-N-formyl-alpha-D-perosamine. 10-Formyltetrahydrofolate + GDP-4-amino-4,6-dideoxy-alpha-D-mannose <=> Tetrahydrofolate + GDP-N-formyl-alpha-D-perosamine (R12790, EC 2.1.2.14). Catalysed by GDP-perosamine N-formyltransferase: BFS01_02560.

CMP-KDO biosynthesis, ribulose-5P => CMP-KDO (module M00063, partly present)
Step 1: D-Ribulose 5-phosphate <=> D-Arabinose 5-phosphate. D-Arabinose 5-phosphate <=> D-Ribulose 5-phosphate (R01530, EC 5.3.1.13). Catalysed by arabinose-5-phosphate isomerase: BFS01_10750.
Step 2: D-Arabinose 5-phosphate => 3-Deoxy-D-manno-octulosonate 8-phosphate. 3-Deoxy-D-manno-octulosonate 8-phosphate + Orthophosphate <=> Phosphoenolpyruvate + D-Arabinose 5-phosphate + H2O (R03254, EC 2.5.1.55). Catalysed by 2-dehydro-3-deoxyphosphooctonate aldolase (KDO 8-P synthase): BFS01_05510.
Step 3: 3-Deoxy-D-manno-octulosonate 8-phosphate => 3-Deoxy-D-manno-octulosonate. Reaction R03350. No gene is listed for this step.
Step 4: 3-Deoxy-D-manno-octulosonate => CMP-3-deoxy-D-manno-octulosonate. CTP + 3-Deoxy-D-manno-octulosonate <=> Diphosphate + CMP-3-deoxy-D-manno-octulosonate (R03351, EC 2.7.7.38). Catalysed by 3-deoxy-manno-octulosonate cytidylyltransferase (CMP-KDO synthetase): BFS01_00175.

Further reactions
  UDP-glucose => UDP-glucuronate. UDP-glucose + H2O + 2 NAD+ <=> UDP-glucuronate + 2 NADH + 2 H+ (R00286, EC 1.1.1.22). Catalysed by UDPglucose 6-dehydrogenase: BFS01_13675.
  N-Acetyl-D-mannosamine => N-Acetyl-D-mannosamine 6-phosphate. ATP + N-Acetyl-D-mannosamine <=> ADP + N-Acetyl-D-mannosamine 6-phosphate (R02705, EC 2.7.1.60). Catalysed by N-acetylmannosamine-6-phosphate 2-epimerase / N-acetylmannosamine kinase: BFS01_14200.
  UDP-2-acetamido-2-deoxy-alpha-D-ribo-hex-3-uluronate => UDP-2-acetamido-3-amino-2,3-dideoxy-alpha-D-glucuronate. UDP-2-acetamido-2-deoxy-alpha-D-ribo-hex-3-uluronate + L-Glutamate <=> UDP-2-acetamido-3-amino-2,3-dideoxy-alpha-D-glucuronate + 2-Oxoglutarate (R10141, EC 2.6.1.98). Catalysed by UDP-2-acetamido-2-deoxy-ribo-hexuluronate aminotransferase: BFS01_07680.
  D-Mannose 1-phosphate <=> GDP-mannose. GTP + D-Mannose 1-phosphate <=> Diphosphate + GDP-mannose (R00885, EC 2.7.7.13). Catalysed by mannose-1-phosphate guanylyltransferase: BFS01_02655; mannose-1-phosphate guanylyltransferase / mannose-6-phosphate isomerase: BFS01_14415.
  D-Glucose 1-phosphate <=> UDP-glucose. UTP + D-Glucose 1-phosphate <=> Diphosphate + UDP-glucose (R00289, EC 2.7.7.9). Catalysed by UTP--glucose-1-phosphate uridylyltransferase: BFS01_10740.
  N-Acetyl-alpha-D-glucosamine 1-phosphate => UDP-N-acetyl-alpha-D-glucosamine. UTP + N-Acetyl-alpha-D-glucosamine 1-phosphate <=> Diphosphate + UDP-N-acetyl-alpha-D-glucosamine (R00416, EC 2.7.7.23). Catalysed by bifunctional UDP-N-acetylglucosamine pyrophosphorylase / glucosamine-1-phosphate N-acetyltransferase: BFS01_13490.

Modules complete in this genome
  GDP-D-Rha4NFormyl biosynthesis, GDP-Man => GDP-D-Rha4N => GDP-D-Rha4NFormyl (M01034)
  GDP-D-Rha4N biosynthesis, Fru-6P => GDP-D-Rha4N (M01006)
